A KEGG organism pathway
Organism: Mannheimia sp. USDA-ARS-USMARC-1261 (Prokaryotes > Bacteria > other Gammaproteobacteria > Mannheimia)
Genes are placed on KEGG's reference pathway by orthology. The organism may not use every step.

Reactions
* (Z)-But-2-ene-1,2,3-tricarboxylate <=> (2S,3R)-3-Hydroxybutane-1,2,3-tricarboxylate. (2S,3R)-3-Hydroxybutane-1,2,3-tricarboxylate <=> (Z)-But-2-ene-1,2,3-tricarboxylate + H2O (R04425, EC 4.2.1.99). Catalysed by aconitate hydratase 2 / 2-methylisocitrate dehydratase: X781_12130.
* Propanoyl phosphate <=> Propanoyl-CoA. Propanoyl-CoA + Orthophosphate <=> Propanoyl phosphate + CoA (R00921, EC 2.3.1.8). Catalysed by phosphate acetyltransferase: X781_12230.
* 2-Oxobutanoate <=> Propanoyl-CoA. 2-Oxobutanoate + CoA <=> Propanoyl-CoA + Formate (R06987, EC 2.3.1.54). Catalysed by formate C-acetyltransferase: X781_5640.
* Enzyme N6-(dihydrolipoyl)lysine => Enzyme N6-(lipoyl)lysine. Enzyme N6-(dihydrolipoyl)lysine + NAD+ <=> Enzyme N6-(lipoyl)lysine + NADH + H+ (R07618, EC 1.8.1.4). Catalysed by dihydrolipoyl dehydrogenase: X781_13870.
* Propanoate <=> Propanoyl phosphate. ATP + Propanoate <=> ADP + Propanoyl phosphate (R01353, EC 2.7.2.1). Catalysed by acetate kinase: X781_12220.
* Acetyl-CoA => Malonyl-CoA. ATP + Acetyl-CoA + HCO3- <=> ADP + Orthophosphate + Malonyl-CoA (R00742, EC 6.4.1.2). Catalysed by acetyl-CoA carboxylase, biotin carboxylase subunit: X781_22320; acetyl-CoA carboxylase carboxyl transferase subunit alpha: X781_21760; acetyl-CoA carboxylase carboxyl transferase subunit beta: X781_11940; acetyl-CoA carboxylase biotin carboxyl carrier protein: X781_22310.
* Succinate <=> Succinyl-CoA. ATP + Succinate + CoA <=> ADP + Orthophosphate + Succinyl-CoA (R00405, EC 6.2.1.5). Catalysed by succinyl-CoA synthetase alpha subunit: X781_10600; succinyl-CoA synthetase beta subunit: X781_10610.
* Glycerone phosphate => Methylglyoxal. Glycerone phosphate <=> Methylglyoxal + Orthophosphate (R01016, EC 4.2.3.3). Catalysed by methylglyoxal synthase: X781_2950.
* Propane-1,2-diol <=> (S)-Lactaldehyde. Propane-1,2-diol + NAD+ <=> (S)-Lactaldehyde + NADH + H+ (R02257, EC 1.1.1.77). Catalysed by lactaldehyde reductase: X781_290.

Name of this pathway: Propanoate metabolism - Mannheimia sp. USDA-ARS-USMARC-1261
KEGG pathway mvr00640
Class: Metabolism > Carbohydrate metabolism
